Thiamine diphosphate biosynthesis in Sulfurivirga caldicuralii

Class: Cofactor biosynthesis. Proteins placed by automatic annotation (unreviewed entries).

Sub-pathway: thiamine phosphate from 4-amino-2-methyl-5-diphosphomethylpyrimidine and 4-methyl-5-(2-phosphoethyl)-thiazole
Step 1 of 1: thiamine phosphate synthase (EC 2.5.1.3). Genes: thiE (SAMN05443662_0816, A0A1N6EXC1)
  2-[(2R,5Z)-2-carboxy-4-methylthiazol-5(2H)-ylidene]ethyl phosphate + 4-amino-2-methyl-5-(diphosphooxymethyl)pyrimidine + 2 H(+) = thiamine phosphate + CO2 + diphosphate [RHEA:47844]
  4-methyl-5-(2-phosphooxyethyl)-thiazole + 4-amino-2-methyl-5-(diphosphooxymethyl)pyrimidine + H(+) = thiamine phosphate + diphosphate [RHEA:22328]
  2-(2-carboxy-4-methylthiazol-5-yl)ethyl phosphate + 4-amino-2-methyl-5-(diphosphooxymethyl)pyrimidine + 2 H(+) = thiamine phosphate + CO2 + diphosphate [RHEA:47848]

Sub-pathway: thiamine diphosphate from thiamine phosphate
Step 1 of 1: thiamine-phosphate kinase (EC 2.7.4.16). Genes: thiL (SAMN05443662_0556, A0A1N6E2Q6)
  thiamine phosphate + ATP = thiamine diphosphate + ADP [RHEA:15913]

Not placed at a step:
Member: tRNA uracil 4-sulfurtransferase (EC 2.8.1.4). Genes: thiI (SAMN05443662_1096, A0A1N6FIX4)
  [ThiI sulfur-carrier protein]-S-sulfanyl-L-cysteine + a uridine in tRNA + 2 reduced [2Fe-2S]-[ferredoxin] + ATP + H(+) = [ThiI sulfur-carrier protein]-L-cysteine + a 4-thiouridine in tRNA + 2 oxidized [2Fe-2S]-[ferredoxin] + AMP + diphosphate [RHEA:24176]
  [ThiS sulfur-carrier protein]-C-terminal Gly-Gly-AMP + S-sulfanyl-L-cysteinyl-[cysteine desulfurase] + AH2 = [ThiS sulfur-carrier protein]-C-terminal-Gly-aminoethanethioate + L-cysteinyl-[cysteine desulfurase] + A + AMP + 2 H(+) [RHEA:43340]
Member: phosphomethylpyrimidine synthase (EC 4.1.99.17). Genes: thiC (SAMN05443662_0469, A0A1N6DXJ4)
  5-amino-1-(5-phospho-beta-D-ribosyl)imidazole + S-adenosyl-L-methionine = 4-amino-2-methyl-5-(phosphooxymethyl)pyrimidine + CO + 5'-deoxyadenosine + formate + L-methionine + 3 H(+) [RHEA:24840]
Member: thiazole synthase (EC 2.8.1.10). Genes: thiG (SAMN05443662_0127, A0A1N6DGG0)
  [ThiS sulfur-carrier protein]-C-terminal-Gly-aminoethanethioate + 2-iminoacetate + 1-deoxy-D-xylulose 5-phosphate = [ThiS sulfur-carrier protein]-C-terminal Gly-Gly + 2-[(2R,5Z)-2-carboxy-4-methylthiazol-5(2H)-ylidene]ethyl phosphate + 2 H2O + H(+) [RHEA:26297]
Other members. Genes: SAMN05443662_0065 (A0A1N6DE29), SAMN05443662_1382 (A0A1N6GK65)
